Pathway: Base excision repair - Volvox carteri f. nagariensis
KEGG pathway vcn03410
Organism: Volvox carteri f. nagariensis (Eukaryotes > Plants > Green algae > Chlorophyceae)
Projected from a reference pathway through KEGG orthologs, so not all of it need apply to this organism.
Class: Genetic Information Processing > Replication and repair

Genes:
- VOLCADRAFT_33476: hypothetical protein [K10773; EC 3.2.2.-, 4.2.99.18]
- VOLCADRAFT_69325: hypothetical protein [K03648; EC 3.2.2.27]
- VOLCADRAFT_118405: hypothetical protein [K03575; EC 3.2.2.31]
- VOLCADRAFT_35340: hypothetical protein [K10801; EC 3.2.2.-]
- VOLCADRAFT_56112: hypothetical protein [K10771; EC 3.1.11.2]
- VOLCADRAFT_121502: hypothetical protein [K08073; EC 3.1.3.32, 2.7.1.78]
- VOLCADRAFT_120448: hypothetical protein [K10863; EC 3.6.1.70, 3.6.1.71, 3.6.1.72]
- VOLCADRAFT_67281: hypothetical protein [K02327; EC 2.7.7.7]
- VOLCADRAFT_94884: hypothetical protein [K02327; EC 2.7.7.7]
- VOLCADRAFT_81183: hypothetical protein [K02328]
- VOLCADRAFT_116136: hypothetical protein [K02324; EC 2.7.7.7]
- VOLCADRAFT_105243: hypothetical protein [K02326; EC 2.7.7.7]
- pcn1b (VOLCADRAFT_73512): hypothetical protein [K04802]
- pcn1a (VOLCADRAFT_79941): hypothetical protein [K04802]
- rfc1 (VOLCADRAFT_107972): DNA replication factor C complex subunit 1 [K10754]
- rfc4 (VOLCADRAFT_56553): DNA replication factor C complex subunit 4 [K10755]
- rfc2 (VOLCADRAFT_84109): DNA replication factor C complex subunit 2 [K10755]
- rfc5 (VOLCADRAFT_75750): DNA replication factor C complex subunit 5 [K10756]
- rfc3 (VOLCADRAFT_89913): DNA replication factor C complex subunit 3 [K10756]
- fenA (VOLCADRAFT_75802): nuclease, Rad2 family [K04799; EC 3.1.-.-]
- lig1 (VOLCADRAFT_83047): ATP-dependent DNA ligase [K10747; EC 6.5.1.1, 6.5.1.6, 6.5.1.7]
- VOLCADRAFT_42929: hypothetical protein [K10563; EC 3.2.2.23, 4.2.99.18]
- VOLCADRAFT_118912: hypothetical protein [K01247; EC 3.2.2.21]
